L-proline degradation into L-glutamate in Roseivivax marinus

Class: Amino-acid degradation. Proteins placed by automatic annotation (unreviewed entries).

Sub-pathway: L-glutamate from L-proline
Step 2 of 2: L-glutamate gamma-semialdehyde dehydrogenase (EC 1.2.1.88); proline dehydrogenase (EC 1.5.5.2). Genes: ATO8_06861 (W4HNN1)
  L-glutamate 5-semialdehyde + NAD(+) + H2O = L-glutamate + NADH + 2 H(+) [RHEA:30235]
  L-proline + a quinone = (S)-1-pyrroline-5-carboxylate + a quinol + H(+) [RHEA:23784]
